Organism: Lotus japonicus
Source: MapMan bin assignment (MapMan store resource 543)

Genes assigned to this bin (1):
- lotjagi1g1v0109400

MapMan bin: Protein translocation > chloroplast > inner envelope TIC translocation system > translocation channel (Tic110)
Identifier: 23.1.3.2
Parent bin: Protein translocation > chloroplast > inner envelope TIC translocation system
